Pathway: Penicillin and cephalosporin biosynthesis - Blastomonas fulva
KEGG pathway bfw00311
Organism: Blastomonas fulva (Prokaryotes > Bacteria > Alphaproteobacteria > Blastomonas)
Projected from a reference pathway through KEGG orthologs, so not all of it need apply to this organism.
Class: Metabolism > Biosynthesis of other secondary metabolites

[Reactions]
- Cephalosporin C => (7R)-7-(5-Carboxy-5-oxopentanoyl)aminocephalosporinate. Cephalosporin C + H2O + Oxygen <=> (7R)-7-(5-Carboxy-5-oxopentanoyl)aminocephalosporinate + Ammonia + Hydrogen peroxide (R07400, EC 1.4.3.3). Catalysed by D-amino-acid oxidase: B5J99_13845.
- Penicillin => Penicilloic acid. Penicillin + H2O <=> Penicilloic acid (R06363, EC 3.5.2.6). Catalysed by beta-lactamase class A: B5J99_04280, B5J99_13925.
